A KEGG organism pathway
Organism: Methylogaea oryzae (Prokaryotes > Bacteria > other Gammaproteobacteria > Methylogaea)
Projected from a reference pathway through KEGG orthologs, so not all of it need apply to this organism.
Only part of this genome's gene assignments is listed here.

Reactions
- Benzoyl phosphate => Benzoate. Benzoyl phosphate + H2O <=> Benzoate + Orthophosphate (R01421, EC 3.6.1.7). Catalysed by acylphosphatase: acyP (MoryE10_28820).
- Phenol => 4-Hydroxybenzoate. 4-Hydroxybenzoate <=> Phenol + CO2 (R01238, EC 4.1.1.61). Catalysed by flavin prenyltransferase: ubiX (MoryE10_23540).

Name of this pathway: Aminobenzoate degradation - Methylogaea oryzae
KEGG pathway moz00627
Class: Metabolism > Xenobiotics biodegradation and metabolism
